Redox homeostasis > glutathione-based redox regulation > glutathione S-transferase activities > class TCHQD glutathione S-transferase
Populus trichocarpa, MapMan bin assignment (PLAZA 5.0)

Identifier: 10.3.3.6
Parent bin: Redox homeostasis > glutathione-based redox regulation > glutathione S-transferase activities

Genes assigned to this bin (1):
- LOC7468479 (glutathione S-transferase TCHQD)
